Dimethylallyl diphosphate biosynthesis in Heyndrickxia ginsengihumi

Class: Isoprenoid biosynthesis. Proteins placed by automatic annotation (unreviewed entries).

Sub-pathway: dimethylallyl diphosphate from (2E)-4-hydroxy-3-methylbutenyl diphosphate
Step 1 of 1: 4-hydroxy-3-methylbut-2-enyl diphosphate reductase (EC 1.17.7.4). Genes: ispH (G4D61_06825, A0A6M0P4P7)
  dimethylallyl diphosphate + 2 oxidized [2Fe-2S]-[ferredoxin] + H2O = (2E)-4-hydroxy-3-methylbut-2-enyl diphosphate + 2 reduced [2Fe-2S]-[ferredoxin] + 2 H(+) [RHEA:24825]
  isopentenyl diphosphate + 2 oxidized [2Fe-2S]-[ferredoxin] + H2O = (2E)-4-hydroxy-3-methylbut-2-enyl diphosphate + 2 reduced [2Fe-2S]-[ferredoxin] + 2 H(+) [RHEA:24488]
